# Methionine Biosynthesis (SMP0394887)

Organism: Enterobacter cancerogenus ATCC 35316
Category: Metabolite Pathway / Metabolic
Propagated by homology from SMP0000834

## Summary
This pathway shows the biosynthesis of methionine, which is an energy-costly process. Lysine biosynthesis produces L-Aspartate-semialdehyde, which later on is catalyzed to L-homoserine by bifunctional aspartokinase (also named homoserine dehydrogenase) 1 and 2. Homoserine is then activated by O-succinylation to form O-succinyl-L-homoserine via homoserine O-succinyltransferase (metA). Combining with L-cysteine, O-succinyl-L-homoserine form L-cystathionine and succinic acid by cystathionine gamma-synthase (metB). Cleavage of L-cystathionine by cystathionine beta-lyase (metC) or Protein MalY(as ) generates two small molecules: homocysteine and 2-aminoprop-2-enoate. Methionine synthase(MetH) or 5-methyltetrahydropteroyltriglutamate--homocysteine methyltransferase(MetE) will catalyzehomocysteine to form the final product: methionine. In E.coli, MetH can only function with existence of cobalamin (Vitamin B12), which can be available in the guy; without cobalamin, MetE will not be repressed so that it will catalyze the methionine. Methionine can be transported out of cell (into periplasmic space) by leucine efflux transporter.

## Compounds and other labels in the diagram
2-aminoprop-2-enoate; Homocysteine; L-Aspartate-semialdehyde; L-Cystathionine; L-Cysteine; L-Homoserine; L-Methionine;  N5-methyl--tetrahydropteroyl tri-L-glutamate; NADP; NADPH; O-succinyl-L-homoserine; S-Methylmethionine; Succinic acid; Succinyl-CoA; Tetrahydropteroyltri-L-glutamate